Pathway: Nucleotide excision repair - Candidatus Phytoplasma australiense
KEGG pathway pal03420
Organism: Candidatus Phytoplasma australiense (Prokaryotes > Bacteria > Mycoplasmatota > Phytoplasma)
Derived from the reference map by orthology, which does not show that the pathway is active here.
Class: Genetic Information Processing > Replication and repair

## Genes
  uvrA (PA0699): Excinuclease ATPase subunit [K03701]
  uvrB (PA0453): Helicase subunit of the DNA excision repair complex [K03702]
  uvrC (PA0452): Nuclease subunit of the excinuclease complex [K03703]
  uvrD (PA0693): ATP-dependent DNA helicase [K03657; EC 5.6.2.4]
  ligA (PA0770): NAD-dependent DNA ligase [K01972; EC 6.5.1.2]
